MapMan bin: RNA processing > pre-mRNA splicing > U1/U2/U4/U5-associated Sm accessory ribonucleoprotein complex > component Sm-D3
Species: Sorghum bicolor
Database: MapMan bin assignment (PLAZA 5.0)
Identifier: 16.2.2.4
Parent bin: RNA processing > pre-mRNA splicing > U1/U2/U4/U5-associated Sm accessory ribonucleoprotein complex

Genes assigned to this bin (2):
- LOC110434419 (small nuclear ribonucleoprotein SmD3b-like)
- LOC8078866 (small nuclear ribonucleoprotein SmD3b)
